# Exopolysaccharide biosynthesis - Ectopseudomonas chengduensis
KEGG pathway pche00543
Organism: Ectopseudomonas chengduensis (Prokaryotes > Bacteria > other Gammaproteobacteria > Ectopseudomonas)
Genes are placed on KEGG's reference pathway by orthology. The organism may not use every step.
Class: Metabolism > Glycan biosynthesis and metabolism

[Genes]
* QYM18_12800: glycosyltransferase family 2 protein [K19290; EC 2.4.1.33]
* QYM18_23015: glycosyltransferase [K19290; EC 2.4.1.33]
* QYM18_12795: alginate biosynthesis protein Alg44 [K19291; EC 2.4.1.33]
* QYM18_23020: PilZ domain-containing protein [K19291; EC 2.4.1.33]
* QYM18_12765: MBOAT family protein [K19294]
* QYM18_23035: MBOAT family O-acyltransferase [K19294]
* QYM18_12760: alginate O-acetyltransferase [K19295]
* QYM18_23040: alginate O-acetyltransferase [K19295]
* QYM18_12755: alginate O-acetyltransferase AlgF [K19296]
* QYM18_23045: alginate O-acetyltransferase AlgF [K19296]
* QYM18_12775: alginate O-acetyltransferase [K19293]
* QYM18_23050: alginate biosynthesis protein AlgX [K19293]
* cysE (QYM18_01840): serine O-acetyltransferase [K00640; EC 2.3.1.30]
